L-proline biosynthesis in Frisingicoccus caecimuris

Class: Amino-acid biosynthesis. Proteins placed by automatic annotation (unreviewed entries).

Sub-pathway: L-glutamate 5-semialdehyde from L-glutamate
Step 1 of 2: glutamate 5-kinase (EC 2.7.2.11). Genes: proB (EV212_10178, A0A4V2SE19)
  L-glutamate + ATP = L-glutamyl 5-phosphate + ADP [RHEA:14877]
Step 2 of 2: glutamate-5-semialdehyde dehydrogenase (EC 1.2.1.41). Genes: proA (EV212_10175, A0A4R2LIS1)
  L-glutamate 5-semialdehyde + phosphate + NADP(+) = L-glutamyl 5-phosphate + NADPH + H(+) [RHEA:19541]

Sub-pathway: L-proline from L-glutamate 5-semialdehyde
Step 1 of 1: pyrroline-5-carboxylate reductase (EC 1.5.1.2). Genes: proC (EV212_101230, A0A4R2M0C2)
  L-proline + NAD(+) = (S)-1-pyrroline-5-carboxylate + NADH + 2 H(+) [RHEA:14105]
  L-proline + NADP(+) = (S)-1-pyrroline-5-carboxylate + NADPH + 2 H(+) [RHEA:14109]
